Organism: Anthoceros agrestis
Source: MapMan bin assignment (PLAZA 5.0)

Genes assigned to this bin (1):
- AagrBONN_evm.TU.Sc2ySwM_344.2872

MapMan bin: Cell cycle organisation > mitosis and meiosis > meiotic recombination > meiotic crossover > class I interference-sensitive crossover pathway > transverse filament protein of synaptonemal complex (ZYP1/ZIP1)
Identifier: 13.3.5.5.1.3
Parent bin: Cell cycle organisation > mitosis and meiosis > meiotic recombination > meiotic crossover > class I interference-sensitive crossover pathway
